UMP biosynthesis via de novo pathway in Synechococcus lacustris str. Tous

Class: Pyrimidine metabolism. Proteins placed by automatic annotation (unreviewed entries).

Sub-pathway: (S)-dihydroorotate from bicarbonate
Step 1 of 3: carbamoyl-phosphate synthase (glutamine-hydrolyzing) (EC 6.3.5.5); glutaminase (EC 3.5.1.2). Genes: carA (C7K08_01790, A0A2P7EH69)
  hydrogencarbonate + L-glutamine + 2 ATP + H2O = carbamoyl phosphate + L-glutamate + 2 ADP + phosphate + 2 H(+) [RHEA:18633]
  L-glutamine + H2O = L-glutamate + NH4(+) [RHEA:15889]
Step 1 of 3: carbamoyl-phosphate synthase (glutamine-hydrolyzing) (EC 6.3.5.5); carbamoyl-phosphate synthase (ammonia) (EC 6.3.4.16). Genes: carB (C7K08_04350, A0A2P7EFZ0)
  hydrogencarbonate + L-glutamine + 2 ATP + H2O = carbamoyl phosphate + L-glutamate + 2 ADP + phosphate + 2 H(+) [RHEA:18633]
  hydrogencarbonate + NH4(+) + 2 ATP = carbamoyl phosphate + 2 ADP + phosphate + 2 H(+) [RHEA:18029]
Step 2 of 3: aspartate carbamoyltransferase (EC 2.1.3.2). Genes: pyrB (C7K08_00020, A0A2P7EI93)
  carbamoyl phosphate + L-aspartate = N-carbamoyl-L-aspartate + phosphate + H(+) [RHEA:20013]

Sub-pathway: orotate from (S)-dihydroorotate (quinone route)
Step 1 of 1: dihydroorotate dehydrogenase (quinone) (EC 1.3.5.2). Genes: pyrD (C7K08_05090, A0A2P7EFE8)
  (S)-dihydroorotate + a quinone = orotate + a quinol [RHEA:30187]

Sub-pathway: UMP from orotate
Step 1 of 2: orotate phosphoribosyltransferase (EC 2.4.2.10). Genes: pyrE (C7K08_01440, A0A2P7EHP6)
  orotidine 5'-phosphate + diphosphate = orotate + 5-phospho-alpha-D-ribose 1-diphosphate [RHEA:10380]
Step 2 of 2: orotidine-5'-phosphate decarboxylase (EC 4.1.1.23). Genes: pyrF (C7K08_02660, A0A2P7EGR3)
  orotidine 5'-phosphate + H(+) = UMP + CO2 [RHEA:11596]
